Clusters of the STRING functional association network
Organism: Clostridium ljungdahlii DSM 13528

Citrate cycle (TCA cycle), and Flavodoxin: ADK13195.1, ADK13234.1, maeB, ADK13935.1, ADK14002.1, arsD, ADK15338.1, ADK15340.1, ADK15982.1, ADK16073.1, fumB, fumA
FAD-dependent oxidoreductase 2, FAD binding domain, and 3 iron, 4 sulfur cluster binding: ADK13935.1, ADK15338.1, ADK15340.1, ADK16073.1, fumB, fumA
Domain of unknown function, and Flavodoxin: ADK13195.1, ADK13234.1, ADK14002.1, arsD, ADK15982.1
Large ribosomal subunit, and Initiation factor: infA, rplE, rplN, rplP, rplB
Malic oxidoreductase, and Biotin-binding site: pck, ppdK, ADK15594.1, ADK16098.1, pyc
Citrate dehydratase activity, and Isocitrate/isopropylmalate dehydrogenase, conserved site: ADK13731.1, ADK13732.1, ADK13733.1, ADK15478.1, ADK16094.1
Fatty acid biosynthesis, and Biotin carboxylation domain: accC1, ADK15970.1, fabG1, ADK16655.1, ADK17218.1, accA, accD, accC2, fabZ, ADK17223.1, fabF, fabG2, fabD, fabI, fabH, ADK17229.1, ADK17236.1
Fatty acid metabolism: ADK15970.1, fabG1, accA, accD, accC2, fabZ, ADK17223.1, fabF, fabG2, fabD, fabH, ADK17229.1
Fatty acid synthase activity: accD, fabZ, fabF, fabG2, fabD, fabH
Mixed, incl. Aminotransferase class V domain, and Iron-sulfur cluster assembly: ADK13561.1, ADK14003.1, ADK14278.1, iscS, nifU, ADK14281.1, ADK14282.1, ADK14284.1, ADK14285.1, ADK14286.1, fur2, rnj, ADK14289.1, ADK14290.1, ADK14291.1, ADK14292.1, ADK14293.1, sigK, rny, ADK14453.1, trmU, nifS2, ADK15748.1, ADK15749.1, ADK15827.1, thiI, nifS3, ADK16365.1, csd, ADK16819.1, sufC
Mixed, incl. Aminotransferase class V domain, and SUF system FeS cluster assembly, SufBD: ADK13561.1, ADK14278.1, iscS, nifU, ADK14453.1, trmU, nifS2, ADK15748.1, ADK15749.1, ADK15827.1, thiI, nifS3, ADK16365.1, csd, ADK16819.1, sufC
SUF system FeS cluster assembly, SufBD, and Cysteine desulfurase-related, unknown function: ADK15748.1, ADK15749.1, ADK15827.1, ADK16365.1, ADK16819.1, sufC
Sulfurtransferase activity, and Transcription regulator Rrf2: ADK14278.1, iscS, nifU, trmU, nifS2, thiI, nifS3
Mixed, incl. Endoribonuclease activity, and Peptidase U32: ADK14281.1, ADK14282.1, ADK14284.1, ADK14285.1, ADK14286.1, fur2, rnj, ADK14289.1, ADK14290.1, ADK14291.1, ADK14292.1, ADK14293.1, sigK, rny
Mixed, incl. Peptidase U32, and Helix-turn-helix: ADK14290.1, ADK14291.1, ADK14292.1, ADK14293.1, sigK
Mixed, incl. YqgF/RNase H-like domain, and Protein of unknown function (DUF1292): ADK14281.1, ADK14282.1, ADK14284.1, ADK14285.1, ADK14286.1
Mixed, incl. Bacterial nucleoid, and Positive regulation of biosynthetic process: ADK13188.1, recR, ADK13190.1, ADK13191.1, sfsA, ADK13194.1
Mixed, incl. Pentose phosphate pathway, and Import across plasma membrane: ADK13173.1, ADK13321.1, fba, tktA1, tktB1, pfk, pyk, ADK13468.1, ADK14226.1, ADK14332.1, ptsH, ADK14408.1, ADK14874.1, deoC, ADK14877.1, deoB, pdp, ADK14880.1, ADK15121.1, ADK15122.1, ADK15123.1, hprK, pfk1, tktB2, tktA2, ADK15663.1, ADK15664.1, ADK15665.1, ADK15666.1, fbp, ADK16109.1, ADK16262.1, pgi, eno, gpmI, tim, pgk, gap, tal2, pts1
Pentose phosphate pathway, and Import across plasma membrane: ADK13173.1, ADK13321.1, fba, tktA1, tktB1, pfk, pyk, ADK14332.1, ptsH, ADK14408.1, ADK14874.1, deoC, ADK14877.1, deoB, pdp, ADK14880.1, ADK15121.1, ADK15122.1, ADK15123.1, hprK, pfk1, tktB2, tktA2, ADK15663.1, ADK15664.1, ADK15665.1, ADK15666.1, fbp, pgi, eno, tim, pgk, gap, tal2, pts1
Pentose phosphate pathway, and Import across plasma membrane: ADK13173.1, ADK13321.1, fba, tktA1, tktB1, pfk, pyk, ADK14332.1, ptsH, ADK14408.1, ADK15121.1, ADK15122.1, ADK15123.1, hprK, pfk1, tktB2, tktA2, ADK15663.1, ADK15664.1, ADK15665.1, ADK15666.1, fbp, pgi, eno, tim, pgk, gap, tal2, pts1
Pentose phosphate pathway, and Glycolysis: ADK13173.1, ADK13321.1, fba, tktA1, tktB1, pfk, pyk, ADK14332.1, ADK14408.1, ADK15121.1, ADK15122.1, pfk1, tktB2, tktA2, fbp, pgi, eno, tim, pgk, gap, tal2
Glycolysis, and Fructose-bisphosphate aldolase class-II: ADK13173.1, fba, pfk, pyk, ADK14408.1, ADK15121.1, ADK15122.1, pfk1, fbp, pgi, eno, tim, pgk, gap, tal2
Glycolysis: pyk, pgi, eno, tim, pgk, gap
Mixed, incl. Large ribosomal subunit rRNA binding, and KOW (Kyprides, Ouzounis, Woese) motif.: rpmD, rplR, rplX, rplW, rplJ
Mixed, incl. Phosphofructokinase activity, and Pentose shunt: fba, pfk, ADK15121.1, ADK15122.1, pfk1, fbp, tal2
Thiamin diphosphate-binding fold: tktA1, tktB1, ADK14332.1, tktB2, tktA2
Import across plasma membrane, and HPr(Ser) kinase/phosphorylase-like, N-terminal domain superfamily: ptsH, hprK, ADK15663.1, ADK15664.1, ADK15665.1, ADK15666.1, pts1
Deoxyribonucleotide catabolic process, and Glycosyl transferase, family 3: ADK14874.1, deoC, ADK14877.1, deoB, pdp
L-serine biosynthetic process, and Metalloenzyme: ADK13468.1, ADK14226.1, ADK16109.1, ADK16262.1, gpmI
Pentose and glucuronate interconversions, and Monosaccharide metabolic process: ADK13213.1, araA, araD, araB, ADK13217.1, ADK13218.1, ADK14224.1, ADK14225.1, ADK14227.1, ADK14228.1, ADK14229.1, ADK14420.1, ADK14421.1, ADK14559.1, xylA, xylB, ADK14889.1, ADK14890.1, xylR, ADK15143.1, ADK17259.1, ADK17260.1, rhaD, rhaA, rhaB
Mixed, incl. Pentose and glucuronate interconversions, and ROK family: ADK13213.1, araA, araD, araB, ADK13217.1, ADK13218.1, ADK14224.1, ADK14225.1, ADK14227.1, ADK14228.1, ADK14229.1, ADK14420.1, ADK14421.1, ADK14559.1, xylA, xylB, ADK14889.1, ADK14890.1, xylR, ADK15143.1
Mixed, incl. Carbohydrate kinase, FGGY, and ROK family: ADK13213.1, ADK14224.1, ADK14225.1, ADK14227.1, ADK14228.1, ADK14229.1, ADK14559.1, xylA, xylB, ADK14889.1, xylR, ADK15143.1
Carbohydrate kinase, FGGY, and Xylose metabolism: ADK14224.1, ADK14225.1, ADK14559.1, xylA, xylB
Arabinose metabolic process, and Periplasmic binding protein domain: araA, araD, araB, ADK13217.1, ADK13218.1
Rhamnose metabolism: ADK17259.1, ADK17260.1, rhaD, rhaA, rhaB
Mixed, incl. DeoR C-terminal sensor domain, and RpiR-like, SIS domain: ADK13287.1, ADK13288.1, ADK14223.1, ADK14640.1, ADK14641.1, ADK15480.1, ADK17264.1
Mixed, incl. Polyketide synthase, enoylreductase domain, and Sodium:galactoside symporter: rocB, ADK15380.1, ADK15381.1, ADK15382.1, ADK15383.1, ADK15384.1, ADK15638.1, ADK15639.1, ADK15642.1, ADK15643.1, ADK15644.1
Polyketide synthase, enoylreductase domain, and Sodium:galactoside symporter: ADK15380.1, ADK15638.1, ADK15639.1, ADK15642.1, ADK15643.1, ADK15644.1
Mixed, incl. Aminoacyltransferase activity, and Deacetylase activity: rocB, ADK15381.1, ADK15382.1, ADK15383.1, ADK15384.1
Mixed, incl. Aldo-keto reductase, and Glycerol dehydrogenase: mgsA, ADK14551.1, glpF, ADK14766.1, ADK14767.1, ADK14770.1, ADK14845.1, ADK15240.1, ADK15715.1, ADK15872.1, ADK15873.1, ADK15875.1, ADK15876.1, ADK16852.1
